EMBL GEMs Brevundimonas aveniformis DSM 17977: genome-scale metabolic model of Brevundimonas aveniformis DSM 17977
Built automatically with CarveMe from the RefSeq genome (Machado et al. 2018, PMID 30192979).

The model has 1418 reactions, 1050 metabolites and 529 genes. Metabolites by compartment: cytosol 739, periplasm 173, extracellular space 138.
The model file names no subsystems; reactions are grouped by the subsystem or pathway that their identifiers have in BiGG, VMH, KEGG or MetaCyc, so a group may be only a fragment of its pathway.

Subsystems (reactions, genes):
- Exchange and demand reactions: 139, 0
- Cofactor and Prosthetic Group Biosynthesis: 112, 93
- Cell Envelope Biosynthesis: 111, 35
- Transport, Inner Membrane: 110, 16
- Glycerophospholipid metabolism: 98, 9
- Nucleotide Salvage Pathway: 80, 42
- Transport, Outer Membrane Porin: 74, 2
- Membrane Lipid Metabolism: 55, 33
- Alternate Carbon Metabolism: 51, 33
- Inorganic Ion Transport and Metabolism: 38, 22
- Transport: 37, 15
- Transport, extracellular: 29, 14
- Murein Recycling: 23, 13
- Arginine and proline metabolism: 22, 17
- Purine and Pyrimidine Biosynthesis: 22, 20
- Methionine Metabolism: 20, 15
- Tyrosine, Tryptophan, and Phenylalanine Metabolism: 19, 19
- Transport, Outer Membrane: 18, 6
- Reactions with no subsystem: 17, 10
- Oxidative Phosphorylation: 17, 20
- Lysine metabolism: 16, 7
- PHAs Metabolism: 16, 2
- Glycolysis / Gluconeogenesis: 16, 14
- Cysteine Metabolism: 12, 20
- Threonine and Lysine Metabolism: 12, 12
- Aromatic Compound degradation: 11, 2
- Lipopolysaccharide Biosynthesis / Recycling: 11, 9
- Murein Biosynthesis: 11, 8
- Valine, leucine, and isoleucine metabolism: 10, 6
- Glycine and Serine Metabolism: 10, 9
- Citric Acid Cycle: 9, 9
- Folate Metabolism: 9, 6
- Tyrosine metabolism: 7, 4
- Pyruvate metabolism: 7, 5
- Vitamins and Cofactor Biosynthesis: 7, 5
- Amino acids and related molecules: 7, 4
- Pentose phosphate pathway: 7, 6
- Valine, leucine and isoleucine degradation: 6, 6
- Histidine metabolism: 6, 5
- Anaplerotic Reactions: 6, 7
- Lipids: 5, 1
- Alanine and Aspartate Metabolism: 5, 5
- Fatty Acid Metabolism: 5, 0
- Methylglyoxal Metabolism: 5, 4
- 4 hydroxyphenylacetate catabolism: 4, 1
- Carbohydrates and related molecules: 4, 1
- Glycine, serine, alanine, and threonine metabolism: 4, 4
- Central Metabolism: 4, 4
- NAD Metabolism: 4, 2
- Butanoate metabolism: 3, 3
- Nucleotides and nucleic acids: 3, 3
- Nucleotide Metabolism: 3, 3
- Nucleotides: 3, 3
- Redox Metabolism: 3, 2
- Nitrogen metabolism: 3, 3
- Other Amino Acid Metabolism: 3, 4
- Purine metabolism: 3, 1
- Folate biosynthesis: 3, 2
- Galactose metabolism: 3, 0
- Glutamate metabolism: 3, 3
- Glyoxylate Metabolism: 3, 2
- Fatty Acid Degradation: 2, 1
- TCA cycle: 2, 2
- Amino Acid Metabolism: 2, 3
- 1 2 Propanediol Catabolism: 2, 1
- Secondary transporters: 2, 1
- Riboflavin metabolism: 2, 3
- Energy Metabolism: 2, 0
- Pyrimidine metabolism: 2, 1
- Fructose and mannose metabolism: 2, 2
- Biomass and maintenance functions: 2, 2
- Respiration: 2, 2
- Pentose and glucuronate interconversions: 2, 1
- Xylan Metabolism: 2, 1
- Aromatic Compounds Degradation, B Ketoadipate pathway: 1, 0
- Benzoate degradation: 1, 1
- Carbohydrate Metabolism: 1, 0
- Coenzymes and prosthetic groups: 1, 1
- Purine metabolism (De novo): 1, 2
- IMP Biosynthesis: 1, 2
- Stickland Reaction: 1, 1
- Glycerolipid metabolism: 1, 1
- Alternate Carbon and Nitrogen source, Amines and Polyamines Metabolism: 1, 0
- Starch and sucrose metabolism: 1, 0
- Glycine, serine and threonine metabolism: 1, 1
- Membrane Metabolism: 1, 0
- Terpenoid backbone biosynthesis: 1, 1
- Polyprenyl Metabolism: 1, 1
- Inositol phosphate metabolism: 1, 1
- Inositol Metabolism: 1, 1
- Other: 1, 0
- Glutathione metabolism: 1, 1
- Aromatic Acid Breakdown: 1, 1
- Propanoate metabolism: 1, 1
- Putative Transporters: 1, 1
- Alternate Carbon source: 1, 0
- Alanine, aspartate and glutamate metabolism: 1, 0
- Oxidoreduction of electron transfer metabolites: 1, 0
- Lipopolysaccharide biosynthesis: 1, 0
- Cofactor and Prosthetic Group Metabolism: 1, 3
- Sulfur metabolism: 1, 0
- Aminosugar metabolism: 1, 1

Biomass reaction Biomass reaction: 0.000215957 10-Formyltetrahydrofolate + 0.497466 L-Alanine + 0.000215957 S-Adenosyl-L-methionine + 0.286451 L-Arginine + 0.233442 L-Asparagine + 0.233442 L-Aspartate + 52.4155 ATP + 0.00504062 Calcium + 0.00504062 Chloride + 0.000557809 Coenzyme A + 9.68419e-05 Co2+ + 0.129292 CTP + 0.000686609 Cu2+ + 0.0886878 L-Cysteine + 0.0253397 DATP + 0.0261638 DCTP + 0.0261638 DGTP + 0.0253397 DTTP + 0.000215957 Flavin adenine dinucleotide oxidized + 0.00650293 Fe2+ + 0.00756142 Fe3+ + 0.254849 L-Glutamine + 0.254849 L-Glutamate + 0.59329 Glycine + 0.208303 GTP + 47.0666 H2O + 0.0917461 L-Histidine + 0.281354 L-Isoleucine + 0.189029 Potassium + 0.436303 L-Leucine + 0.332324 L-Lysine + 0.148832 L-Methionine + 0.00840103 Magnesium + 0.000215957 5,10-Methylenetetrahydrofolate + 0.000669178 Mn2+ + 9.68419e-05 Menaquinol 8 + 0.00177318 Nicotinamide adenine dinucleotide + 0.000432883 Nicotinamide adenine dinucleotide phosphate + 0.179414 L-Phenylalanine + 0.214074 L-Proline + 0.000215957 Pyridoxal 5'-phosphate + 0.000215957 Riboflavin + 0.208977 L-Serine + 0.004201 Sulfate + 0.000215957 5,6,7,8-Tetrahydrofolate + 0.000215957 Thiamine diphosphate + 0.245675 L-Threonine + 0.0550478 L-Tryptophan + 0.133541 L-Tyrosine + 0.0968419 Undecaprenyl-diphospho-N-acetylmuramoyl-(N-acetylglucosamine)-L-ala-D-glu-meso-2,6-diaminopimeloyl-D-ala-D-ala + 0.139553 UTP + 0.409798 L-Valine + 0.000330231 Zinc => 52.2462 ADP + 52.2462 H+ + 52.242 Phosphate + 0.749462 Diphosphate